Glycine and Serine Metabolism in Desulfocapsa sulfexigens DSM 10523
Subsystem of EMBL GEMs Desulfocapsa sulfexigens DSM 10523, a genome-scale metabolic model of Desulfocapsa sulfexigens DSM 10523. It holds 9 reactions and 12 genes.
The model file names no subsystems; reactions are grouped by the subsystem or pathway that their identifiers have in BiGG, VMH, KEGG or MetaCyc, so a group may be only a fragment of its pathway.

reaction | equation | compartment | EC | gene rule | PMID
Alanine glyoxylate aminotransferase  irreversible | L-Alanine + Glyoxylate <=> Glycine + Pyruvate | cytosol | 2.6.1.44 | - | -
Glycine hydroxymethyltransferase, reversible | L-Serine + 5,6,7,8-Tetrahydrofolate <=> Glycine + H2O + 5,10-Methylenetetrahydrofolate | cytosol | 2.1.2.1 | WP_015404795.1 | -
Glycine C-acetyltransferase | Acetyl-CoA + Glycine <=> L-2-Amino-3-oxobutanoate + Coenzyme A | cytosol | 2.3.1.37 | WP_015404252.1 | -
D-serine dehydrogenase | Nicotinamide adenine dinucleotide phosphate + D-Serine <=> 2-Aminomalonate semialdehyde + H+ + Nicotinamide adenine dinucleotide phosphate - reduced | cytosol | - | WP_015403083.1 | -
L-serine dehydrogenase | Nicotinamide adenine dinucleotide phosphate + L-Serine <=> 2-Aminomalonate semialdehyde + H+ + Nicotinamide adenine dinucleotide phosphate - reduced | cytosol | 1.1.1.276 | WP_015403083.1 | -
Phosphoglycerate dehydrogenase | 3-Phospho-D-glycerate + Nicotinamide adenine dinucleotide => 3-Phosphohydroxypyruvate + H+ + Nicotinamide adenine dinucleotide - reduced | cytosol | 1.1.1.95 | WP_015402346.1 or WP_015404654.1 or WP_015404669.1 or WP_015404715.1 | -
Phosphoserine transaminase | 3-Phosphohydroxypyruvate + L-Glutamate => 2-Oxoglutarate + O-Phospho-L-serine | cytosol | 2.6.1.52 | WP_015405106.1 | -
Phosphoserine phosphatase (L-serine) | H2O + O-Phospho-L-serine => Phosphate + L-Serine | cytosol | 3.1.3.3 | WP_015403370.1 or WP_015403852.1 or WP_015405098.1 | -
L-serine deaminase | L-Serine => Ammonium + Pyruvate | cytosol | 4.3.1.19 | WP_015403139.1 | -

Genes: WP_015403083.1, WP_015404795.1, WP_015404252.1, WP_015402346.1, WP_015404654.1, WP_015404669.1, WP_015404715.1, WP_015405106.1, WP_015403370.1, WP_015403852.1, WP_015405098.1, WP_015403139.1